A KEGG organism pathway
Organism: Uncinocarpus reesii (Eukaryotes > Fungi > Ascomycetes > Eurotiomycetes)
Projected from a reference pathway through KEGG orthologs, so not all of it need apply to this organism.

[Reaction sequence 1]
1) 2-Oxoglutarate + Acetyl-CoA => (R)-2-Hydroxybutane-1,2,4-tricarboxylate. Acetyl-CoA + H2O + 2-Oxoglutarate <=> (R)-2-Hydroxybutane-1,2,4-tricarboxylate + CoA (R00271, EC 2.3.3.14). Catalysed by homocitrate synthase: UREG_05150.
2) (R)-2-Hydroxybutane-1,2,4-tricarboxylate <=> (Z)-But-1-ene-1,2,4-tricarboxylate. (R)-2-Hydroxybutane-1,2,4-tricarboxylate <=> (Z)-But-1-ene-1,2,4-tricarboxylate + H2O (R03444, EC 4.2.1.-). Catalysed by homoaconitase: UREG_01948.
3) (Z)-But-1-ene-1,2,4-tricarboxylate <=> Homoisocitrate. Homoisocitrate <=> (Z)-But-1-ene-1,2,4-tricarboxylate + H2O (R04371, EC 4.2.1.36). Catalysed by homoaconitate hydratase: UREG_03117.
4) Homoisocitrate <=> 2-Oxoadipate. Homoisocitrate + NAD+ <=> 2-Oxoadipate + CO2 + NADH + H+ (R01934, EC 1.1.1.87). Catalysed by homoisocitrate dehydrogenase: UREG_02316.
5) 2-Oxoadipate <=> L-2-Aminoadipate. L-2-Aminoadipate + 2-Oxoglutarate <=> 2-Oxoadipate + L-Glutamate (R01939, EC 2.6.1.39). Catalysed by aromatic amino acid aminotransferase I / 2-aminoadipate transaminase: UREG_01826.
6) L-2-Aminoadipate => L-2-Aminoadipate adenylate. L-2-Aminoadipate + ATP <=> L-2-Aminoadipate adenylate + Diphosphate (R03098, EC 1.2.1.95). Catalysed by L-2-aminoadipate reductase: UREG_05106.
7) L-2-Aminoadipate adenylate => alpha-Aminoadipoyl-S-acyl enzyme. L-2-Aminoadipate adenylate + Holo-Lys2 <=> alpha-Aminoadipoyl-S-acyl enzyme + AMP (R04863, EC 1.2.1.95). Catalysed by L-2-aminoadipate reductase: UREG_05106.
8) alpha-Aminoadipoyl-S-acyl enzyme => L-2-Aminoadipate 6-semialdehyde. alpha-Aminoadipoyl-S-acyl enzyme + NADPH + H+ <=> L-2-Aminoadipate 6-semialdehyde + Holo-Lys2 + NADP+ (R04390, EC 1.2.1.95). Catalysed by L-2-aminoadipate reductase: UREG_05106.
9) L-2-Aminoadipate 6-semialdehyde <=> N6-(L-1,3-Dicarboxypropyl)-L-lysine. N6-(L-1,3-Dicarboxypropyl)-L-lysine + NADP+ + H2O <=> L-Glutamate + L-2-Aminoadipate 6-semialdehyde + NADPH + H+ (R02315, EC 1.5.1.10). Catalysed by saccharopine dehydrogenase (NADP+, L-glutamate forming): UREG_05275.
10) N6-(L-1,3-Dicarboxypropyl)-L-lysine <=> L-Lysine. N6-(L-1,3-Dicarboxypropyl)-L-lysine + NAD+ + H2O <=> L-Lysine + 2-Oxoglutarate + NADH + H+ (R00715, EC 1.5.1.7). Catalysed by saccharopine dehydrogenase (NAD+, L-lysine forming): UREG_00224.

[Further reactions]
  L-Aspartate => 4-Phospho-L-aspartate. ATP + L-Aspartate <=> ADP + 4-Phospho-L-aspartate (R00480, EC 2.7.2.4). Catalysed by aspartate kinase: UREG_04035.
  4-Phospho-L-aspartate => L-Aspartate 4-semialdehyde. L-Aspartate 4-semialdehyde + Orthophosphate + NADP+ <=> 4-Phospho-L-aspartate + NADPH + H+ (R02291, EC 1.2.1.11). Catalysed by aspartate-semialdehyde dehydrogenase: UREG_04276.
  L-Homoserine <=> L-Aspartate 4-semialdehyde. L-Homoserine + NAD+ <=> L-Aspartate 4-semialdehyde + NADH + H+ (R01773, EC 1.1.1.3). Catalysed by homoserine dehydrogenase: UREG_07422.
  L-Homoserine <=> L-Aspartate 4-semialdehyde. L-Homoserine + NADP+ <=> L-Aspartate 4-semialdehyde + NADPH + H+ (R01775, EC 1.1.1.3). Catalysed by homoserine dehydrogenase: UREG_07422.

Name of this pathway: Lysine biosynthesis - Uncinocarpus reesii
KEGG pathway ure00300
Class: Metabolism > Amino acid metabolism

[Modules complete in this genome]
  Lysine biosynthesis, AAA pathway, 2-oxoglutarate => 2-aminoadipate => lysine (M00030)
  Lysine biosynthesis, 2-oxoglutarate => 2-oxoadipate (M00433)
